EMBL GEMs Microlunatus soli DSM 21800: Glycolysis
Organism: Microlunatus soli DSM 21800
3 reactions and 2 genes.
The model file names no subsystems; reactions are grouped by the subsystem or pathway that their identifiers have in BiGG, VMH, KEGG or MetaCyc, so a group may be only a fragment of its pathway.

1. Dehydrogluconokinase (2DHGLCK), EC 2.7.1.13
   ATP + 2 H+ + 2-Dehydro-D-gluconate -> ADP + 6-Phospho-2-dehydro-D-gluconate  (cytosol)
   Genes: WP_091518857.1

2. Phosphogluconate 2 dehydrogenase (PGLCNDH), EC 1.1.1.43
   NADPH + 6-Phospho-2-dehydro-D-gluconate <-> 6-Phospho-D-gluconate + 2 H+ + NADP+  (cytosol)
   Genes: WP_091530751.1

3. GADktpp, EC 1.1.99.3
   FAD [cytosol] + D-Gluconate [periplasm] <-> FADH2 [cytosol] + 2-Dehydro-D-gluconate [periplasm]

Genes: WP_091518857.1, WP_091530751.1